Organism: Actinomadura rayongensis. Proteins placed by automatic annotation (unreviewed entries).

Sub-pathway: L-homocysteine from S-adenosyl-L-homocysteine
Step 1 of 1: adenosylhomocysteinase (EC 3.13.2.1). Genes: ahcY (GQ466_11335, A0A6I4W591), ahcY (GQ466_11340, A0A6I4WCZ6)
  S-adenosyl-L-homocysteine + H2O = L-homocysteine + adenosine [RHEA:21708]

Pathway: L-homocysteine biosynthesis (amino-acid biosynthesis) in Actinomadura rayongensis.
